Phosphatidylethanolamine biosynthesis in Streptomyces chartreusis

Class: Phospholipid metabolism. Proteins placed by automatic annotation (unreviewed entries).

Sub-pathway: phosphatidylethanolamine from CDP-diacylglycerol
Step 2 of 2: phosphatidylserine decarboxylase (EC 4.1.1.65). Genes: psd (HUT05_09995, A0A7H8T2C7)
  a 1,2-diacyl-sn-glycero-3-phospho-L-serine + H(+) = a 1,2-diacyl-sn-glycero-3-phosphoethanolamine + CO2 [RHEA:20828]
